# Vesicle trafficking > exocytic trafficking > exocytosis regulation > Exocyst-associated SCD complex > component SCD2

Organism: Utricularia gibba
Source: MapMan bin assignment (PLAZA 5.0)

Genes assigned to this bin (3):
- unitig_8.g3120
- unitig_62.g23085
- unitig_22.g6270

Identifier: 22.5.2.1.2
Parent bin: Vesicle trafficking > exocytic trafficking > exocytosis regulation > Exocyst-associated SCD complex
